# C5-Branched dibasic acid metabolism - Providencia manganoxydans
KEGG pathway pmag00660
Organism: Providencia manganoxydans (Prokaryotes > Bacteria > Enterobacteria > Providencia)
Derived from the reference map by orthology, which does not show that the pathway is active here.
Only part of this genome's gene assignments is listed here.
Class: Metabolism > Carbohydrate metabolism

Isoleucine biosynthesis, pyruvate => 2-oxobutanoate (module M00535, partly present):
Step 1: Pyruvate => (R)-2-Methylmalate. Reaction R07399.
Step 2: (R)-2-Methylmalate <=> 2-Methylmaleate. (R)-2-Methylmalate <=> 2-Methylmaleate + H2O (R03896, EC 4.2.1.35). Catalysed by 3-isopropylmalate/(R)-2-methylmalate dehydratase large subunit: leuC (JI723_06230); 3-isopropylmalate/(R)-2-methylmalate dehydratase small subunit: leuD (JI723_06225).
Step 3: 2-Methylmaleate <=> D-erythro-3-Methylmalate. 2-Methylmaleate + H2O <=> D-erythro-3-Methylmalate (R03898, EC 4.2.1.35). Catalysed by 3-isopropylmalate/(R)-2-methylmalate dehydratase large subunit: leuC; 3-isopropylmalate/(R)-2-methylmalate dehydratase small subunit: leuD.
Step 4: D-erythro-3-Methylmalate <=> 2-Oxobutanoate. 2-Oxobutanoate + CO2 + NADH + H+ <=> D-erythro-3-Methylmalate + NAD+ (R00994, EC 1.1.1.85). Catalysed by 3-isopropylmalate dehydrogenase: leuB (JI723_06235).

Further reactions:
Pyruvate => (S)-2-Acetolactate. (S)-2-Acetolactate + CO2 <=> 2 Pyruvate (R00226, EC 2.2.1.6). Catalysed by acetolactate synthase I/II/III large subunit: ilvB (JI723_02965), JI723_18790; acetolactate synthase I/III small subunit: ilvN (JI723_02970), ilvN (JI723_06265); acetolactate synthase II small subunit: ilvM (JI723_18785).
Itaconate <=> Itaconyl-CoA. ATP + Itaconate + CoA <=> ADP + Orthophosphate + Itaconyl-CoA (R02404, EC 6.2.1.5). Catalysed by succinyl-CoA synthetase alpha subunit: sucD (JI723_15150); succinyl-CoA synthetase beta subunit: sucC (JI723_15155).
